Organism: Rattus norvegicus (translated from human by orthology)

Regulation collected from pathway and interaction resources:
1. A6HQ70 acts on [this gene product] [HPRD, Lit-BM-17, PhosphoPoint; PMID 11973348]
2. A0A0G2JSI8 regulates transcription of [this gene product] [HTRIdb; PMID 20610535]
3. Foxp3 regulates transcription of [this gene product] [HTRIdb; PMID 20554955]
4. Binding partners, no direction known: A6HL41 [HPRD, SPIKE; PMID 16169070, 17145710]; Actn1 [HINT, HPRD, Lit-BM-17, SPIKE; PMID 10753915, 11110697, 33961781, 11973348, 26186194, 16713569]; Actn2 [BioGRID, HINT, HPRD, Lit-BM-17, SPIKE; PMID 10861853, 33961781, 26186194, 16713569]; Actn4 [HINT, HPRD, IntAct, SPIKE; PMID 10753915, 33961781, 35271311, 16189514, 29892012, 16713569]; Agk [HPRD, SPIKE; PMID 16169070]; Gfap [HPRD, IntAct, SPIKE; PMID 16189514, 29892012, 31515488]; Vim [HPRD, SPIKE; PMID 16189514]

Target: Pdlim1
Identifier: P52944
Protein name: PDZ and LIM domain protein 1